Organism: Pyricularia oryzae 70-15. Proteins placed by automatic annotation (unreviewed entries).

Sub-pathway: acetoacetate from (S)-3-hydroxy-3-methylglutaryl-CoA
Step 1 of 1: hydroxymethylglutaryl-CoA lyase (EC 4.1.3.4). Genes: MGG_09181 (G4MPC7)
  (3S)-3-hydroxy-3-methylglutaryl-CoA = acetoacetate + acetyl-CoA [RHEA:24404]

Pathway: (S)-3-hydroxy-3-methylglutaryl-CoA degradation (metabolic intermediate metabolism) in Pyricularia oryzae 70-15.
